Organism: Citrus clementina
Source: MapMan bin assignment (PLAZA 5.0)

Transport protein (1):
- LOC18040406 (ABC transporter B family member 25, mitochondrial)

Sulfhydryl oxidase (1):
- LOC18033799 (FAD-linked sulfhydryl oxidase ERV1)

MapMan bin: Coenzyme metabolism > iron-sulfur cluster assembly machinery > mitochondrial ISC system > export machinery
Identifier: 7.11.2.3
Parent bin: Coenzyme metabolism > iron-sulfur cluster assembly machinery > mitochondrial ISC system
Child terms with annotated genes: Coenzyme metabolism > iron-sulfur cluster assembly machinery > mitochondrial ISC system > export machinery > transport protein (ATM) (1); Coenzyme metabolism > iron-sulfur cluster assembly machinery > mitochondrial ISC system > export machinery > sulfhydryl oxidase (ERV1) (1)
